MapMan bin: RNA processing > pre-mRNA splicing > spliceosome-associated non-snRNP factor activities > splicing factor (RSZ32/33)
Species: Vaccinium macrocarpon
Database: MapMan bin assignment (PLAZA 5.0)
Identifier: 16.2.6.5
Parent bin: RNA processing > pre-mRNA splicing > spliceosome-associated non-snRNP factor activities

Genes assigned to this bin (1):
- vmacro18962
